EMBL GEMs Acetobacter papayae JCM 25143: NAD Metabolism
Organism: Acetobacter papayae JCM 25143
3 reactions and 1 gene.
The model file names no subsystems; reactions are grouped by the subsystem or pathway that their identifiers have in BiGG, VMH, KEGG or MetaCyc, so a group may be only a fragment of its pathway.

- ATP + Deamino-NAD+ + L-Glutamine + H2O -> AMP + L-Glutamate + H+ + Nicotinamide adenine dinucleotide + Diphosphate in the cytosol. Nicotinate-mononucleotide adenylyltransferase (EC 6.3.5.1), encoded by WP_025860109.1.
- H+ + Nicotinate + Alpha-D-Ribose 1-phosphate -> Phosphate + Nicotinate D-ribonucleoside in the cytosol. Nucleotide phosphatase (EC 2.4.2.1), no gene assigned.
- ATP + Nicotinate D-ribonucleoside -> ADP + H+ + Nicotinate D-ribonucleotide in the cytosol. Nicotinate D-ribonucleotide synthase (ATP) (EC 2.7.1.173), no gene assigned.